# Fatty acid biosynthesis - Caminicella sporogenes
KEGG pathway cspo00061
Organism: Caminicella sporogenes (Prokaryotes > Bacteria > Clostridia > Caminicella)
Projected from a reference pathway through KEGG orthologs, so not all of it need apply to this organism.
Class: Metabolism > Lipid metabolism

Fatty acid biosynthesis, elongation (module M00083, complete in this genome)
(1) Acetyl-[acyl-carrier protein] + Malonyl-[acyl-carrier protein] => Acetoacetyl-[acp]. Acetyl-[acyl-carrier protein] + Malonyl-[acyl-carrier protein] <=> Acetoacetyl-[acp] + CO2 + Acyl-carrier protein (R04355, EC 2.3.1.179). Catalysed by 3-oxoacyl-[acyl-carrier-protein] synthase II: fabF (QNI18_02525), fabF (QNI18_10130).
(2) Acetoacetyl-[acp] <=> (3R)-3-Hydroxybutanoyl-[acyl-carrier protein]. (3R)-3-Hydroxybutanoyl-[acyl-carrier protein] + NADP+ <=> Acetoacetyl-[acp] + NADPH + H+ (R04533, EC 1.1.1.100). Catalysed by 3-oxoacyl-[acyl-carrier protein] reductase: fabG (QNI18_10125).
(3) (3R)-3-Hydroxybutanoyl-[acyl-carrier protein] <=> But-2-enoyl-[acyl-carrier protein]. (3R)-3-Hydroxybutanoyl-[acyl-carrier protein] <=> But-2-enoyl-[acyl-carrier protein] + H2O (R04428, EC 4.2.1.59). Catalysed by 3-hydroxyacyl-[acyl-carrier-protein] dehydratase: fabZ (QNI18_05810).
(4) But-2-enoyl-[acyl-carrier protein] <=> Butyryl-[acp]. Butyryl-[acp] + NAD+ <=> But-2-enoyl-[acyl-carrier protein] + NADH + H+ (R04429, EC 1.3.1.9). Catalysed by enoyl-[acyl-carrier protein] reductase I: fabI (QNI18_11475). Alternatively: Butyryl-[acp] + NADP+ <=> But-2-enoyl-[acyl-carrier protein] + NADPH + H+ (R04430, EC 1.3.1.10). Catalysed by enoyl-[acyl-carrier protein] reductase I: fabI.
(5) Butyryl-[acp] + Malonyl-[acyl-carrier protein] => 3-Oxohexanoyl-[acp]. Butyryl-[acp] + Malonyl-[acyl-carrier protein] <=> 3-Oxohexanoyl-[acp] + CO2 + Acyl-carrier protein (R04952, EC 2.3.1.179). Catalysed by 3-oxoacyl-[acyl-carrier-protein] synthase II: fabF.
(6) 3-Oxohexanoyl-[acp] <=> (3R)-3-Hydroxyhexanoyl-[acyl-carrier protein]. (3R)-3-Hydroxyhexanoyl-[acyl-carrier protein] + NADP+ <=> 3-Oxohexanoyl-[acp] + NADPH + H+ (R04953, EC 1.1.1.100). Catalysed by 3-oxoacyl-[acyl-carrier protein] reductase: fabG.
(7) (3R)-3-Hydroxyhexanoyl-[acyl-carrier protein] <=> trans-Hex-2-enoyl-[acp]. (3R)-3-Hydroxyhexanoyl-[acyl-carrier protein] <=> trans-Hex-2-enoyl-[acp] + H2O (R04954, EC 4.2.1.59). Catalysed by 3-hydroxyacyl-[acyl-carrier-protein] dehydratase: fabZ.
(8) trans-Hex-2-enoyl-[acp] <=> Hexanoyl-[acp]. Hexanoyl-[acp] + NAD+ <=> trans-Hex-2-enoyl-[acp] + NADH + H+ (R04955, EC 1.3.1.9). Catalysed by enoyl-[acyl-carrier protein] reductase I: fabI. Alternatively: Hexanoyl-[acp] + NADP+ <=> trans-Hex-2-enoyl-[acp] + NADPH + H+ (R04956, EC 1.3.1.10). Catalysed by enoyl-[acyl-carrier protein] reductase I: fabI.
(9) Hexanoyl-[acp] + Malonyl-[acyl-carrier protein] => 3-Oxooctanoyl-[acp]. Hexanoyl-[acp] + Malonyl-[acyl-carrier protein] <=> 3-Oxooctanoyl-[acp] + CO2 + Acyl-carrier protein (R04957, EC 2.3.1.179). Catalysed by 3-oxoacyl-[acyl-carrier-protein] synthase II: fabF.
(10) 3-Oxooctanoyl-[acp] <=> (3R)-3-Hydroxyoctanoyl-[acyl-carrier protein]. (3R)-3-Hydroxyoctanoyl-[acyl-carrier protein] + NADP+ <=> 3-Oxooctanoyl-[acp] + NADPH + H+ (R04536, EC 1.1.1.100). Catalysed by 3-oxoacyl-[acyl-carrier protein] reductase: fabG.
(11) (3R)-3-Hydroxyoctanoyl-[acyl-carrier protein] <=> trans-Oct-2-enoyl-[acp]. (3R)-3-Hydroxyoctanoyl-[acyl-carrier protein] <=> trans-Oct-2-enoyl-[acp] + H2O (R04537, EC 4.2.1.59). Catalysed by 3-hydroxyacyl-[acyl-carrier-protein] dehydratase: fabZ.
(12) trans-Oct-2-enoyl-[acp] <=> Octanoyl-[acp]. Octanoyl-[acp] + NAD+ <=> trans-Oct-2-enoyl-[acp] + NADH + H+ (R04958, EC 1.3.1.9). Catalysed by enoyl-[acyl-carrier protein] reductase I: fabI. Alternatively: Octanoyl-[acp] + NADP+ <=> trans-Oct-2-enoyl-[acp] + NADPH + H+ (R04959, EC 1.3.1.10). Catalysed by enoyl-[acyl-carrier protein] reductase I: fabI.
(13) Octanoyl-[acp] + Malonyl-[acyl-carrier protein] => 3-Oxodecanoyl-[acp]. Octanoyl-[acp] + Malonyl-[acyl-carrier protein] <=> 3-Oxodecanoyl-[acp] + CO2 + Acyl-carrier protein (R04960, EC 2.3.1.179). Catalysed by 3-oxoacyl-[acyl-carrier-protein] synthase II: fabF.
(14) 3-Oxodecanoyl-[acp] <=> (3R)-3-Hydroxydecanoyl-[acyl-carrier protein]. (3R)-3-Hydroxydecanoyl-[acyl-carrier protein] + NADP+ <=> 3-Oxodecanoyl-[acp] + NADPH (R04534, EC 1.1.1.100). Catalysed by 3-oxoacyl-[acyl-carrier protein] reductase: fabG.
(15) (3R)-3-Hydroxydecanoyl-[acyl-carrier protein] <=> trans-Dec-2-enoyl-[acp]. (3R)-3-Hydroxydecanoyl-[acyl-carrier protein] <=> trans-Dec-2-enoyl-[acp] + H2O (R04535, EC 4.2.1.59). Catalysed by 3-hydroxyacyl-[acyl-carrier-protein] dehydratase: fabZ.
(16) trans-Dec-2-enoyl-[acp] <=> Decanoyl-[acp]. Decanoyl-[acp] + NAD+ <=> trans-Dec-2-enoyl-[acp] + NADH + H+ (R04961, EC 1.3.1.9). Catalysed by enoyl-[acyl-carrier protein] reductase I: fabI. Alternatively: Decanoyl-[acp] + NADP+ <=> trans-Dec-2-enoyl-[acp] + NADPH + H+ (R04962, EC 1.3.1.10). Catalysed by enoyl-[acyl-carrier protein] reductase I: fabI.
(17) Decanoyl-[acp] + Malonyl-[acyl-carrier protein] => 3-Oxododecanoyl-[acp]. Decanoyl-[acp] + Malonyl-[acyl-carrier protein] <=> 3-Oxododecanoyl-[acp] + CO2 + Acyl-carrier protein (R04963, EC 2.3.1.179). Catalysed by 3-oxoacyl-[acyl-carrier-protein] synthase II: fabF.
(18) 3-Oxododecanoyl-[acp] <=> (3R)-3-Hydroxydodecanoyl-[acyl-carrier protein]. (3R)-3-Hydroxydodecanoyl-[acyl-carrier protein] + NADP+ <=> 3-Oxododecanoyl-[acp] + NADPH + H+ (R04964, EC 1.1.1.100). Catalysed by 3-oxoacyl-[acyl-carrier protein] reductase: fabG.
(19) (3R)-3-Hydroxydodecanoyl-[acyl-carrier protein] <=> trans-Dodec-2-enoyl-[acp]. (3R)-3-Hydroxydodecanoyl-[acyl-carrier protein] <=> trans-Dodec-2-enoyl-[acp] + H2O (R04965, EC 4.2.1.59). Catalysed by 3-hydroxyacyl-[acyl-carrier-protein] dehydratase: fabZ.
(20) trans-Dodec-2-enoyl-[acp] <=> Dodecanoyl-[acyl-carrier protein]. Dodecanoyl-[acyl-carrier protein] + NAD+ <=> trans-Dodec-2-enoyl-[acp] + NADH + H+ (R04724, EC 1.3.1.9). Catalysed by enoyl-[acyl-carrier protein] reductase I: fabI. Alternatively: Dodecanoyl-[acyl-carrier protein] + NADP+ <=> trans-Dodec-2-enoyl-[acp] + NADPH + H+ (R04725, EC 1.3.1.10). Catalysed by enoyl-[acyl-carrier protein] reductase I: fabI.
(21) Dodecanoyl-[acyl-carrier protein] + Malonyl-[acyl-carrier protein] => 3-Oxotetradecanoyl-[acp]. Dodecanoyl-[acyl-carrier protein] + Malonyl-[acyl-carrier protein] <=> 3-Oxotetradecanoyl-[acp] + CO2 + Acyl-carrier protein (R04726, EC 2.3.1.179). Catalysed by 3-oxoacyl-[acyl-carrier-protein] synthase II: fabF.
(22) 3-Oxotetradecanoyl-[acp] <=> (3R)-3-Hydroxytetradecanoyl-[acyl-carrier protein]. (3R)-3-Hydroxytetradecanoyl-[acyl-carrier protein] + NADP+ <=> 3-Oxotetradecanoyl-[acp] + NADPH + H+ (R04566, EC 1.1.1.100). Catalysed by 3-oxoacyl-[acyl-carrier protein] reductase: fabG.
(23) (3R)-3-Hydroxytetradecanoyl-[acyl-carrier protein] <=> trans-Tetradec-2-enoyl-[acp]. (3R)-3-Hydroxytetradecanoyl-[acyl-carrier protein] <=> trans-Tetradec-2-enoyl-[acp] + H2O (R04568, EC 4.2.1.59). Catalysed by 3-hydroxyacyl-[acyl-carrier-protein] dehydratase: fabZ.
(24) trans-Tetradec-2-enoyl-[acp] <=> Tetradecanoyl-[acp]. Tetradecanoyl-[acp] + NAD+ <=> trans-Tetradec-2-enoyl-[acp] + NADH + H+ (R04966, EC 1.3.1.9). Catalysed by enoyl-[acyl-carrier protein] reductase I: fabI. Alternatively: Tetradecanoyl-[acp] + NADP+ <=> trans-Tetradec-2-enoyl-[acp] + NADPH + H+ (R04967, EC 1.3.1.10). Catalysed by enoyl-[acyl-carrier protein] reductase I: fabI.
(25) Tetradecanoyl-[acp] + Malonyl-[acyl-carrier protein] => 3-Oxohexadecanoyl-[acp]. Tetradecanoyl-[acp] + Malonyl-[acyl-carrier protein] <=> 3-Oxohexadecanoyl-[acp] + CO2 + Acyl-carrier protein (R04968, EC 2.3.1.179). Catalysed by 3-oxoacyl-[acyl-carrier-protein] synthase II: fabF.
(26) 3-Oxohexadecanoyl-[acp] <=> (3R)-3-Hydroxypalmitoyl-[acyl-carrier protein]. (3R)-3-Hydroxypalmitoyl-[acyl-carrier protein] + NADP+ <=> 3-Oxohexadecanoyl-[acp] + NADPH + H+ (R04543, EC 1.1.1.100). Catalysed by 3-oxoacyl-[acyl-carrier protein] reductase: fabG.
(27) (3R)-3-Hydroxypalmitoyl-[acyl-carrier protein] <=> trans-Hexadec-2-enoyl-[acp]. (3R)-3-Hydroxypalmitoyl-[acyl-carrier protein] <=> trans-Hexadec-2-enoyl-[acp] + H2O (R04544, EC 4.2.1.59). Catalysed by 3-hydroxyacyl-[acyl-carrier-protein] dehydratase: fabZ.
(28) trans-Hexadec-2-enoyl-[acp] <=> Hexadecanoyl-[acp]. Hexadecanoyl-[acp] + NAD+ <=> trans-Hexadec-2-enoyl-[acp] + NADH + H+ (R04969, EC 1.3.1.9). Catalysed by enoyl-[acyl-carrier protein] reductase I: fabI. Alternatively: Hexadecanoyl-[acp] + NADP+ <=> trans-Hexadec-2-enoyl-[acp] + NADPH + H+ (R04970, EC 1.3.1.10). Catalysed by enoyl-[acyl-carrier protein] reductase I: fabI.

Fatty acid biosynthesis, initiation (module M00082, partly present)
(1) Acetyl-CoA <=> Malonyl-CoA. Reaction R00742. No gene is listed for this step.
(2) Malonyl-CoA => Malonyl-[acyl-carrier protein]. Malonyl-CoA + Acyl-carrier protein <=> CoA + Malonyl-[acyl-carrier protein] (R01626, EC 2.3.1.39). Catalysed by [acyl-carrier-protein] S-malonyltransferase: fabD (QNI18_10120).
(3) From the substrate of step 1: Acetyl-CoA => Acetyl-[acyl-carrier protein]. Reaction R01624. No gene is listed for this step.
(4) Acetyl-[acyl-carrier protein] + Malonyl-[acyl-carrier protein] => Acetoacetyl-[acp]. Reaction R04355 (fabF), as in step 1 of module M00083.
Alternative to steps 3-4: Acetyl-CoA + Malonyl-[acyl-carrier protein] => Acetoacetyl-[acp]. Acetyl-CoA + Malonyl-[acyl-carrier protein] <=> Acetoacetyl-[acp] + CoA + CO2 (R10707, EC 2.3.1.180). Catalysed by 3-oxoacyl-[acyl-carrier-protein] synthase III: QNI18_10115.

Further reactions
Acyl-[acyl-carrier protein] + Malonyl-[acyl-carrier protein] => 3-Oxoacyl-[acyl-carrier protein]. Acyl-[acyl-carrier protein] + Malonyl-[acyl-carrier protein] <=> 3-Oxoacyl-[acyl-carrier protein] + CO2 + Acyl-carrier protein (R02768, EC 2.3.1.179). Catalysed by 3-oxoacyl-[acyl-carrier-protein] synthase II: fabF.
3-Oxoacyl-[acyl-carrier protein] <=> (3R)-3-Hydroxyacyl-[acyl-carrier protein]. (3R)-3-Hydroxyacyl-[acyl-carrier protein] + NADP+ <=> 3-Oxoacyl-[acyl-carrier protein] + NADPH + H+ (R02767, EC 1.1.1.100). Catalysed by 3-oxoacyl-[acyl-carrier protein] reductase: fabG.
(3R)-3-Hydroxyacyl-[acyl-carrier protein] <=> trans-2,3-Dehydroacyl-[acyl-carrier protein]. (3R)-3-Hydroxyacyl-[acyl-carrier protein] <=> trans-2,3-Dehydroacyl-[acyl-carrier protein] + H2O (R10208, EC 4.2.1.59). Catalysed by 3-hydroxyacyl-[acyl-carrier-protein] dehydratase: fabZ.
trans-2,3-Dehydroacyl-[acyl-carrier protein] <=> Acyl-[acyl-carrier protein]. Acyl-[acyl-carrier protein] + NAD+ <=> trans-2,3-Dehydroacyl-[acyl-carrier protein] + NADH + H+ (R01403, EC 1.3.1.9). Catalysed by enoyl-[acyl-carrier protein] reductase I: fabI.
trans-2,3-Dehydroacyl-[acyl-carrier protein] <=> Acyl-[acyl-carrier protein]. Acyl-[acyl-carrier protein] + NADP+ <=> trans-2,3-Dehydroacyl-[acyl-carrier protein] + NADPH + H+ (R01404, EC 1.3.1.10). Catalysed by enoyl-[acyl-carrier protein] reductase I: fabI.
Hexadecanoyl-[acp] + Malonyl-[acyl-carrier protein] => 3-Oxostearoyl-[acp]. Hexadecanoyl-[acp] + Malonyl-[acyl-carrier protein] <=> 3-Oxostearoyl-[acp] + Acyl-carrier protein + CO2 (R07762, EC 2.3.1.179). Catalysed by 3-oxoacyl-[acyl-carrier-protein] synthase II: fabF.
3-Oxostearoyl-[acp] <=> (3R)-3-Hydroxyoctadecanoyl-[acyl-carrier protein]. 3-Oxostearoyl-[acp] + NADPH + H+ <=> (3R)-3-Hydroxyoctadecanoyl-[acyl-carrier protein] + NADP+ (R07763, EC 1.1.1.100). Catalysed by 3-oxoacyl-[acyl-carrier protein] reductase: fabG.
(3R)-3-Hydroxyoctadecanoyl-[acyl-carrier protein] <=> (2E)-Octadecenoyl-[acp]. (3R)-3-Hydroxyoctadecanoyl-[acyl-carrier protein] <=> (2E)-Octadecenoyl-[acp] + H2O (R07764, EC 2.3.1.-, 4.2.1.-). Catalysed by 3-hydroxyacyl-[acyl-carrier-protein] dehydratase: fabZ.
(2E)-Octadecenoyl-[acp] <=> Octadecanoyl-[acyl-carrier protein]. (2E)-Octadecenoyl-[acp] + NADH + H+ <=> Octadecanoyl-[acyl-carrier protein] + NAD+ (R07765, EC 1.3.1.9). Catalysed by enoyl-[acyl-carrier protein] reductase I: fabI.

Other genes on the map
QNI18_02520: acyl carrier protein [K02078]
acpP (QNI18_06255): acyl carrier protein [K02078]

Modules complete in this genome
Fatty acid biosynthesis, elongation (M00083)
